Organism: Amycolatopsis cihanbeyliensis. Proteins placed by automatic annotation (unreviewed entries).

Sub-pathway: FAD from FMN
Step 1 of 1: FAD synthase (EC 2.7.7.2); riboflavin kinase (EC 2.7.1.26). Genes: FB471_6191 (A0A542CT92)
  FMN + ATP + H(+) = FAD + diphosphate [RHEA:17237]
  riboflavin + ATP = FMN + ADP + H(+) [RHEA:14357]

Pathway: FAD biosynthesis (cofactor biosynthesis) in Amycolatopsis cihanbeyliensis.
